Pathway: Flagellar assembly - Halothiobacillus neapolitanus
KEGG pathway hna02040
Organism: Halothiobacillus neapolitanus (Prokaryotes > Bacteria > other Gammaproteobacteria > Halothiobacillus)
Projected from a reference pathway through KEGG orthologs, so not all of it need apply to this organism.
Class: Cellular Processes > Cell motility

Genes
- Hneap_0432: flagellar hook-basal body complex subunit FliE [K02408]
- Hneap_0433: flagellar M-ring protein FliF [K02409]
- Hneap_0434: flagellar motor switch protein FliG [K02410]
- Hneap_0435: Flagellar assembly protein FliH/Type III secretion system HrpE [K02411]
- Hneap_0436: flagellar protein export ATPase FliI [K02412; EC 7.4.2.8]
- Hneap_0437: flagellar FliJ protein [K02413]
- Hneap_0706: flagellar basal body-associated protein FliL [K02415]
- Hneap_0707: flagellar motor switch protein FliM [K02416]
- Hneap_0708: flagellar motor switch protein FliN [K02417]
- Hneap_0709: flagellar biosynthetic protein FliO [K02418]
- Hneap_0710: flagellar biosynthetic protein FliP [K02419]
- Hneap_0711: flagellar biosynthetic protein FliQ [K02420]
- Hneap_0712: flagellar biosynthetic protein FliR [K02421]
- Hneap_0713: flagellar biosynthetic protein FlhB [K02401]
- Hneap_1540: flagella basal body P-ring formation protein FlgA [K02386]
- Hneap_1776: flagellar basal-body rod protein FlgB [K02387]
- Hneap_1775: flagellar basal-body rod protein FlgC [K02388]
- Hneap_1774: flagellar hook capping protein [K02389]
- Hneap_1773: flagellar hook-basal body protein [K02390]
- Hneap_1772: flagellar basal-body rod protein FlgF [K02391]
- Hneap_1771: flagellar basal-body rod protein FlgG [K02392]
- Hneap_1770: flagellar L-ring protein [K02393]
- Hneap_1769: flagellar P-ring protein [K02394]
- Hneap_1768: flagellar rod assembly protein/muramidase FlgJ [K02395]
- Hneap_1767: flagellar hook-associated protein FlgK [K02396]
- Hneap_1766: flagellar hook-associated protein 3 [K02397]
- Hneap_0622: flagellin domain protein [K02406]
- Hneap_0624: flagellar hook-associated 2 domain protein [K02407]
- Hneap_0625: flagellar protein FliS [K02422]
- Hneap_1684: MotA/TolQ/ExbB proton channel [K02556]
- Hneap_1035: flagellar motor protein MotA [K02556]
- Hneap_1685: OmpA/MotB domain protein [K02557]
- Hneap_1036: OmpA/MotB domain protein [K02557]
- Hneap_1541: anti-sigma-28 factor, FlgM [K02398]
- Hneap_0461: RNA polymerase, sigma 70 subunit, RpoD [K03086]
- Hneap_0431: sigma54 specific transcriptional regulator, Fis family [K10941]
- Hneap_0751: RNA polymerase, sigma54 subunit, RpoN [K03092]
- Hneap_0717: RNA polymerase, sigma 28 subunit, FliA/WhiG [K02405]
